# Cell cycle organisation > cytokinesis > cell-plate formation > alpha-AURORA kinase activator (TPXL2/3)

Organism: Durio zibethinus
Source: MapMan bin assignment (PLAZA 5.0)

Genes assigned to this bin (4):
Duzib084G0880, Duzib068G0705, Duzib205G1057, Duzib084G0489

Identifier: 13.4.2.2
Parent bin: Cell cycle organisation > cytokinesis > cell-plate formation
